Riboflavin metabolism - Luminiphilus sp. nBUS_16
KEGG pathway lun00740
Organism: Luminiphilus sp. nBUS_16 (Prokaryotes > Bacteria > other Gammaproteobacteria > Cellvibrionales)
Genes are placed on KEGG's reference pathway by orthology. The organism may not use every step.
Only part of this genome's gene assignments is listed here.
Class: Metabolism > Metabolism of cofactors and vitamins

Reactions:
* GTP => 2,5-Diamino-6-(5-phospho-D-ribosylamino)pyrimidin-4(3H)-one. GTP + 4 H2O <=> Formate + 2,5-Diamino-6-(5-phospho-D-ribosylamino)pyrimidin-4(3H)-one + 2 Orthophosphate (R00425, EC 3.5.4.25). Catalysed by 3,4-dihydroxy 2-butanone 4-phosphate synthase / GTP cyclohydrolase II: ACMAY6_02525, ribB (ACMAY6_10185).
* D-Ribulose 5-phosphate => L-3,4-Dihydroxybutan-2-one 4-phosphate. D-Ribulose 5-phosphate <=> L-3,4-Dihydroxybutan-2-one 4-phosphate + Formate (R07281, EC 4.1.99.12). Catalysed by 3,4-dihydroxy 2-butanone 4-phosphate synthase / GTP cyclohydrolase II: ACMAY6_02525, ribB.
